A KEGG organism pathway
Organism: Plectropomus leopardus (leopard coralgrouper) (Eukaryotes > Animals > Fishes > other Teleostei)
Projected from a reference pathway through KEGG orthologs, so not all of it need apply to this organism.

Reaction sequence 1 (genes listed for only part of it):
1. L-Lysine => N6-(L-1,3-Dicarboxypropyl)-L-lysine. Reaction R00716. No gene is listed for this step.
2. N6-(L-1,3-Dicarboxypropyl)-L-lysine <=> L-2-Aminoadipate 6-semialdehyde. Reaction R02313. No gene is listed for this step.
3. L-2-Aminoadipate 6-semialdehyde => L-2-Aminoadipate. L-2-Aminoadipate 6-semialdehyde + NAD+ + H2O <=> L-2-Aminoadipate + NADH + H+ (R03102, EC 1.2.1.31). Catalysed by aldehyde dehydrogenase family 7 member A1: aldh7a1 (121966268). Alternatively: L-2-Aminoadipate 6-semialdehyde + NADP+ + H2O <=> L-2-Aminoadipate + NADPH + H+ (R03103, EC 1.2.1.31). Catalysed by aldehyde dehydrogenase family 7 member A1: aldh7a1.
4. L-2-Aminoadipate <=> 2-Oxoadipate. L-2-Aminoadipate + 2-Oxoglutarate <=> 2-Oxoadipate + L-Glutamate (R01939, EC 2.6.1.39). Catalysed by kynurenine/2-aminoadipate aminotransferase: aadat (121962038).
5. 2-Oxoadipate + Enzyme N6-(lipoyl)lysine => [Dihydrolipoyllysine-residue succinyltransferase] S-glutaryldihydrolipoyllysine. 2-Oxoadipate + Enzyme N6-(lipoyl)lysine <=> [Dihydrolipoyllysine-residue succinyltransferase] S-glutaryldihydrolipoyllysine + CO2 (R01940, EC 1.2.4.-). Catalysed by 2-oxoadipate dehydrogenase E1 component: dhtkd1 (121949834). Alternatively: 2-Oxoadipate + Thiamin diphosphate <=> 4-Carboxy-1-hydroxybutyryl-ThPP + CO2 (R13166, EC 1.2.4.-). Catalysed by 2-oxoadipate dehydrogenase E1 component: dhtkd1. Then: 4-Carboxy-1-hydroxybutyryl-ThPP + Enzyme N6-(lipoyl)lysine <=> [Dihydrolipoyllysine-residue succinyltransferase] S-glutaryldihydrolipoyllysine + Thiamin diphosphate (R13167, EC 1.2.4.-). Catalysed by 2-oxoadipate dehydrogenase E1 component: dhtkd1.
6. [Dihydrolipoyllysine-residue succinyltransferase] S-glutaryldihydrolipoyllysine => Glutaryl-CoA. Glutaryl-CoA + Enzyme N6-(dihydrolipoyl)lysine <=> CoA + [Dihydrolipoyllysine-residue succinyltransferase] S-glutaryldihydrolipoyllysine (R02571, EC 2.3.1.61). Catalysed by 2-oxoglutarate dehydrogenase E2 component (dihydrolipoamide succinyltransferase): dlst (121953966), 121955220.
  Alternative to steps 5-6: 2-Oxoadipate => Glutaryl-CoA. 2-Oxoadipate + CoA + NAD+ <=> Glutaryl-CoA + CO2 + NADH + H+ (R01933, EC 1.2.1.-). Catalysed by dihydrolipoyl dehydrogenase: dld (121956883); 2-oxoglutarate dehydrogenase E2 component (dihydrolipoamide succinyltransferase): dlst, 121955220; 2-oxoadipate dehydrogenase E1 component: dhtkd1.
7. New starting compound: Enzyme N6-(dihydrolipoyl)lysine => Enzyme N6-(lipoyl)lysine. Enzyme N6-(dihydrolipoyl)lysine + NAD+ <=> Enzyme N6-(lipoyl)lysine + NADH + H+ (R07618, EC 1.8.1.4). Catalysed by dihydrolipoyl dehydrogenase: dld.
8. From the product of step 6: Glutaryl-CoA => Crotonoyl-CoA. Glutaryl-CoA + Electron-transferring flavoprotein <=> Crotonoyl-CoA + Reduced electron-transferring flavoprotein + CO2 (R02488, EC 1.3.8.6). Catalysed by glutaryl-CoA dehydrogenase: gcdha (121942115), 121957217.
9. Crotonoyl-CoA => (S)-3-Hydroxybutanoyl-CoA. (S)-3-Hydroxybutanoyl-CoA <=> Crotonoyl-CoA + H2O (R03026, EC 4.2.1.17). Catalysed by enoyl-CoA hydratase: echs1 (121940664), echs1 (121954771); enoyl-CoA hydratase / 3-hydroxyacyl-CoA dehydrogenase / 3,2-trans-enoyl-CoA isomerase: ehhadh (121948720); enoyl-CoA hydratase / long-chain 3-hydroxyacyl-CoA dehydrogenase: hadhab (121953563), hadhaa (121955566).
10. (S)-3-Hydroxybutanoyl-CoA <=> Acetoacetyl-CoA. (S)-3-Hydroxybutanoyl-CoA + NAD+ <=> Acetoacetyl-CoA + NADH + H+ (R01975, EC 1.1.1.35). Catalysed by enoyl-CoA hydratase / 3-hydroxyacyl-CoA dehydrogenase / 3,2-trans-enoyl-CoA isomerase: ehhadh.

Further reactions:
  Acetoacetyl-CoA => Acetyl-CoA. 2 Acetyl-CoA <=> CoA + Acetoacetyl-CoA (R00238, EC 2.3.1.9). Catalysed by acetyl-CoA C-acetyltransferase: acat1 (121952834), acat2 (121955839).
  L-Pipecolate => (S)-2,3,4,5-Tetrahydropyridine-2-carboxylate. L-Pipecolate + Oxygen <=> (S)-2,3,4,5-Tetrahydropyridine-2-carboxylate + Hydrogen peroxide (R02204, EC 1.5.3.7). Catalysed by sarcosine oxidase / L-pipecolate oxidase: 121942766, pipox (121943021).
  Protein lysine => Procollagen 5-hydroxy-L-lysine. Protein lysine + 2-Oxoglutarate + Oxygen <=> Procollagen 5-hydroxy-L-lysine + Succinate + CO2 (R03376, EC 1.14.11.4). Catalysed by procollagen-lysine,2-oxoglutarate 5-dioxygenase 1: plod1a (121946782); procollagen-lysine,2-oxoglutarate 5-dioxygenase 2: plod2 (121960455); lysyl hydroxylase/galactosyltransferase/glucosyltransferase: plod3 (121965451).
  Procollagen 5-hydroxy-L-lysine => 5-(D-Galactosyloxy)-L-lysine-procollagen. UDP-alpha-D-galactose + Procollagen 5-hydroxy-L-lysine <=> UDP + 5-(D-Galactosyloxy)-L-lysine-procollagen (R03380, EC 2.4.1.50). Catalysed by collagen beta-1,O-galactosyltransferase: colgalt2b (121941241), 121942223, colgalt2a (121951802), colgalt1a (121956532), cercam (121959520); lysyl hydroxylase/galactosyltransferase/glucosyltransferase: plod3.
  L-Hydroxylysine => 5-Phosphooxy-L-lysine. GTP + L-Hydroxylysine <=> GDP + 5-Phosphooxy-L-lysine (R03378, EC 2.7.1.81). Catalysed by hydroxylysine kinase: 121938406.
  5-Phosphooxy-L-lysine => L-2-Aminoadipate 6-semialdehyde. 5-Phosphooxy-L-lysine + H2O <=> L-2-Aminoadipate 6-semialdehyde + Ammonia + Orthophosphate (R10270, EC 4.2.3.134). Catalysed by 5-phosphonooxy-L-lysine phospho-lyase: phykpl (121947847).
  Protein lysine => Protein N6-methyl-L-lysine. Protein lysine + S-Adenosyl-L-methionine <=> Protein N6-methyl-L-lysine + S-Adenosyl-L-homocysteine (R03875, EC 2.1.1.354, 2.1.1.355, 2.1.1.356, 2.1.1.357, 2.1.1.359, 2.1.1.360, 2.1.1.361, 2.1.1.364, 2.1.1.367, 2.1.1.370, 2.1.1.371, 2.1.1.60). Catalysed by [histone H3]-lysine9 N-methyltransferase (ecotropic virus integration site 1 protein): mecom (121943517); [histone H3]-lysine4 N-trimethyltransferase ASH1L: 121945149, ash1l (121957926); [histone H3]-lysine4 N-trimethyltransferase MLL1: kmt2a (121942999); [histone H3]-lysine4 N-trimethyltransferase MLL2: kmt2d (121946657); [histone H3]-lysine4 N-trimethyltransferase MLL3: kmt2cb (121951133); [histone H3]-lysine4 N-trimethyltransferase MLL5: kmt2e (121961373); [histone H3]-lysine9 N-trimethyltransferase SUV39H: 121947007; [histone H3]-lysine9 N-trimethyltransferase EHMT: ehmt1a (121944074), ehmt2 (121957927); [histone H3]-lysine4 N-trimethyltransferase SETD1: setd1a (121956150), setd1ba (121959451); [histone H3]-lysine36 N-trimethyltransferase: setd2 (121945864); [histone H3]-lysine36 N-dimethyltransferase NSD2: nsd2 (121953845); [histone H3]-lysine4 N-dimethyltransferase / [histone H3]-lysine27 N-dimethyltransferase: nsd3 (121943929), 121964519; [histone H3]-lysine4/36 N-trimethyltransferase SMYD: smyd1b (121943870), smyd2a (121951035), smyd2b (121955188), smyd3 (121958599), smyd1a (121959994); [histone H3]-lysine79 N-trimethyltransferase: dot1l (121938762); [histone H4]-lysine20 N-methyltransferase SETD8: kmt5ab (121944809), kmt5aa (121959919); [histone H3]-lysine27 N-trimethyltransferase EZH2: ezh2 (121960957); [histone H3]-lysine4 N-methyltransferase: setd7 (121948402); [histone H3]-lysine9 N-trimethyltransferase PRDM2: prdm2a (121946768), prdm2b (121957965); [histone H3]-lysine36 N-dimethyltransferase SETMAR: setmar (121950561); [histone H3]-lysine4 N-trimethyltransferase MLL4: kmt2bb (121946079), kmt2ba (121957413); [histone H3]-lysine36 N-dimethyltransferase NSD1: nsd1a (121947918), nsd1b (121952204); [histone H3]-lysine27 N-trimethyltransferase EZH1: ezh1 (121956843); [histone H3]-lysine9 N-trimethyltransferase SETDB2: setdb2 (121963043); calmodulin-lysine N-methyltransferase: camkmt (121954306); [histone H4]-lysine20 N-methyltransferase PRDM6: prdm6 (121944730); [histone H3]-lysine4 N-trimethyltransferase PRDM7/9: 121958489; [histone H3]-lysine9 N-methyltransferase: prdm16 (121946755).
  Protein N6-methyl-L-lysine => Protein N6,N6-dimethyl-L-lysine. S-Adenosyl-L-methionine + Protein N6-methyl-L-lysine <=> S-Adenosyl-L-homocysteine + Protein N6,N6-dimethyl-L-lysine (R04866, EC 2.1.1.354, 2.1.1.355, 2.1.1.356, 2.1.1.357, 2.1.1.359, 2.1.1.360, 2.1.1.362, 2.1.1.370, 2.1.1.371, 2.1.1.60). Catalysed by [histone H3]-lysine4 N-trimethyltransferase ASH1L: 121945149, ash1l; [histone H3]-lysine4 N-trimethyltransferase MLL1: kmt2a; [histone H3]-lysine4 N-trimethyltransferase MLL2: kmt2d; [histone H3]-lysine4 N-trimethyltransferase MLL3: kmt2cb; [histone H3]-lysine4 N-trimethyltransferase MLL5: kmt2e; [histone H3]-lysine9 N-trimethyltransferase SUV39H: 121947007; [histone H3]-lysine9 N-trimethyltransferase EHMT: ehmt1a, ehmt2; [histone H3]-lysine4 N-trimethyltransferase SETD1: setd1a, setd1ba; [histone H3]-lysine36 N-trimethyltransferase: setd2; [histone H3]-lysine36 N-dimethyltransferase NSD2: nsd2; [histone H3]-lysine4 N-dimethyltransferase / [histone H3]-lysine27 N-dimethyltransferase: nsd3, 121964519; [histone H3]-lysine4/36 N-trimethyltransferase SMYD: smyd1b, smyd2a, smyd2b, smyd3, smyd1a; [histone H3]-lysine79 N-trimethyltransferase: dot1l; [histone H4]-N-methyl-L-lysine20 N-methyltransferase: kmt5b (121964343); [histone H3]-lysine27 N-trimethyltransferase EZH2: ezh2; [histone H3]-lysine9 N-trimethyltransferase PRDM2: prdm2a, prdm2b; [histone H3]-lysine36 N-dimethyltransferase SETMAR: setmar; [histone H3]-lysine4 N-trimethyltransferase MLL4: kmt2bb, kmt2ba; [histone H3]-lysine36 N-dimethyltransferase NSD1: nsd1a, nsd1b; [histone H3]-lysine27 N-trimethyltransferase EZH1: ezh1; [histone H3]-lysine9 N-trimethyltransferase SETDB2: setdb2; calmodulin-lysine N-methyltransferase: camkmt; [histone H3]-lysine4 N-trimethyltransferase PRDM7/9: 121958489.
  Protein N6,N6-dimethyl-L-lysine => Protein N6,N6,N6-trimethyl-L-lysine. S-Adenosyl-L-methionine + Protein N6,N6-dimethyl-L-lysine <=> S-Adenosyl-L-homocysteine + Protein N6,N6,N6-trimethyl-L-lysine (R04867, EC 2.1.1.354, 2.1.1.355, 2.1.1.356, 2.1.1.359, 2.1.1.360, 2.1.1.366, 2.1.1.60). Catalysed by [histone H3]-lysine4 N-trimethyltransferase ASH1L: 121945149, ash1l; [histone H3]-lysine4 N-trimethyltransferase MLL1: kmt2a; [histone H3]-lysine4 N-trimethyltransferase MLL2: kmt2d; [histone H3]-lysine4 N-trimethyltransferase MLL3: kmt2cb; [histone H3]-lysine4 N-trimethyltransferase MLL5: kmt2e; [histone H3]-lysine9 N-trimethyltransferase SUV39H: 121947007; [histone H3]-lysine9 N-trimethyltransferase EHMT: ehmt1a, ehmt2; [histone H3]-N6,N6-dimethyl-lysine9 N-methyltransferase: setdb1b (121946021); [histone H3]-lysine4 N-trimethyltransferase SETD1: setd1a, setd1ba; [histone H3]-lysine36 N-trimethyltransferase: setd2; [histone H3]-lysine36 N-dimethyltransferase NSD2: nsd2; [histone H3]-lysine4 N-dimethyltransferase / [histone H3]-lysine27 N-dimethyltransferase: nsd3, 121964519; [histone H3]-lysine4/36 N-trimethyltransferase SMYD: smyd1b, smyd2a, smyd2b, smyd3, smyd1a; [histone H3]-lysine79 N-trimethyltransferase: dot1l; [histone H3]-lysine27 N-trimethyltransferase EZH2: ezh2; [histone H3]-lysine9 N-trimethyltransferase PRDM2: prdm2a, prdm2b; [histone H3]-lysine4 N-trimethyltransferase MLL4: kmt2bb, kmt2ba; [histone H3]-lysine36 N-dimethyltransferase NSD1: nsd1a, nsd1b; [histone H3]-lysine27 N-trimethyltransferase EZH1: ezh1; [histone H3]-lysine9 N-trimethyltransferase SETDB2: setdb2; calmodulin-lysine N-methyltransferase: camkmt; [histone H3]-lysine4 N-trimethyltransferase PRDM7/9: 121958489.
  N6,N6,N6-Trimethyl-L-lysine => (3S)-3-Hydroxy-N6,N6,N6-trimethyl-L-lysine. N6,N6,N6-Trimethyl-L-lysine + 2-Oxoglutarate + Oxygen <=> (3S)-3-Hydroxy-N6,N6,N6-trimethyl-L-lysine + Succinate + CO2 (R03451, EC 1.14.11.8). Catalysed by trimethyllysine dioxygenase: tmlhe (121952844).
  4-Trimethylammoniobutanal => 4-Trimethylammoniobutanoate. 4-Trimethylammoniobutanal + NAD+ + H2O <=> 4-Trimethylammoniobutanoate + NADH + H+ (R03283, EC 1.2.1.3, 1.2.1.47). Catalysed by aldehyde dehydrogenase (NAD+): aldh3a2a (121943307), 121943398, 121945102, aldh3a2b (121952880); aldehyde dehydrogenase family 9 member A1: 121941337, aldh9a1b (121951599); aldehyde dehydrogenase family 7 member A1: aldh7a1.
  4-Trimethylammoniobutanoate => Carnitine. 4-Trimethylammoniobutanoate + 2-Oxoglutarate + Oxygen <=> Carnitine + Succinate + CO2 (R02397, EC 1.14.11.1). Catalysed by gamma-butyrobetaine dioxygenase: bbox1 (121946183).

Name of this pathway: Lysine degradation - Plectropomus leopardus (leopard coralgrouper)
KEGG pathway plep00310
Class: Metabolism > Amino acid metabolism
